Integrated stress response (ISR) signaling pathway - Aeribacillus pallidus
KEGG pathway apak04156
Organism: Aeribacillus pallidus (Prokaryotes > Bacteria > Bacilli > Aeribacillus)
Genes are placed on KEGG's reference pathway by orthology. The organism may not use every step.
Only part of this genome's gene assignments is listed here.
Class: Cellular Processes > Cell growth and death

Genes:
* AP3564_07000: chaperonin GroL [K04077; EC 5.6.1.7]
